One subsystem of EMBL GEMs Bacillus alkalitelluris DSM 16976, a genome-scale metabolic model of Bacillus alkalitelluris DSM 16976: 6 reactions and 7 genes.
The model file names no subsystems; reactions are grouped by the subsystem or pathway that their identifiers have in BiGG, VMH, KEGG or MetaCyc, so a group may be only a fragment of its pathway.

1. Acetyl CoA C acyltransferase  decanoyl CoA, EC 2.3.1.16
   Acetyl-CoA + Decanoyl CoA ⇌ 3-Oxododecanoyl-CoA + Coenzyme A  (cytosol)
   Genes: WP_078544141.1

2. Acetyl CoA C acyltransferase  dodecanoyl CoA
   Acetyl-CoA + Dodecanoyl CoA n C120CoA ⇌ 3-Oxotetradecanoyl-CoA + Coenzyme A  (cytosol)
   Genes: WP_078544141.1

3. Acyl CoA dehydrogenase  2 methylbutnoyl CoA, EC 1.3.99.2
   O2 + 2 2-Methylbutanoyl-CoA → 2 H2O + 2 Trans-2-Methylbut-2-enoyl-CoA  (cytosol)
   Genes: WP_078544143.1 or WP_078546629.1 or WP_078548867.1

4. Acyl CoA dehydrogenase  decanoyl CoA, EC 1.1.1, 1.3.99.3
   Nicotinamide adenine dinucleotide + Decanoyl CoA ⇌ Trans-Dec-2-enoyl-CoA + H+ + Nicotinamide adenine dinucleotide - reduced  (cytosol)
   Genes: WP_078543391.1 or WP_078543392.1

5. Acyl CoA dehydrogenase  dodecanoyl CoA
   Nicotinamide adenine dinucleotide + Dodecanoyl CoA n C120CoA ⇌ H+ + Nicotinamide adenine dinucleotide - reduced + Trans Dodec 2 enoyl CoA  (cytosol)
   Genes: WP_078543391.1 or WP_078543392.1

6. 3 hydroxyacyl CoA dehydrogenase
   Nicotinamide adenine dinucleotide + 3-Hydroxy-2-methylpropanoate → H+ + Nicotinamide adenine dinucleotide - reduced + S Methylmalonate semialdehyde  (cytosol)
   Genes: WP_078544140.1

Subsystem: Lipids